# Amino acid metabolism > biosynthesis > glutamate family > glutamate-derived amino acids

Organism: Triticum turgidum
Source: MapMan bin assignment (PLAZA 5.0)

Amino acid metabolism > biosynthesis > glutamate family > glutamate-derived amino acids > ornithine (16):
TRITD1Av1G024630, TRITD1Bv1G032170, TRITD2Av1G067240, TRITD2Av1G243990, TRITD2Bv1G076230, TRITD2Bv1G204590, TRITD4Av1G046470, TRITD4Av1G176130, TRITD4Bv1G027530, TRITD4Bv1G121730, TRITD6Av1G159690, TRITD6Av1G168180, TRITD6Bv1G145580, TRITD6Bv1G153990, TRITD7Av1G088650, TRITD7Bv1G062770

Amino acid metabolism > biosynthesis > glutamate family > glutamate-derived amino acids > arginine (10):
TRITD1Av1G158260, TRITD1Bv1G144290, TRITD3Av1G130530, TRITD3Bv1G119630, TRITD4Av1G062730, TRITD4Bv1G116200, TRITD5Av1G116540, TRITD5Bv1G096420, TRITD6Av1G172010, TRITD6Bv1G159380

Amino acid metabolism > biosynthesis > glutamate family > glutamate-derived amino acids > gamma-aminobutyrate (GABA) (12):
TRITD4Av1G028990, TRITD3Bv1G005920, TRITD3Bv1G274810, TRITD3Av1G001240, TRITD5Bv1G235450, TRITD4Av1G190450, TRITD2Av1G192710, TRITD2Bv1G158430, TRITD2Av1G192960, TRITD2Bv1G158460, TRITD4Bv1G140320, TRITD4Bv1G016030

Amino acid metabolism > biosynthesis > glutamate family > glutamate-derived amino acids > proline (8):
TRITD1Av1G174960, TRITD1Bv1G160830, TRITD3Av1G226230, TRITD3Av1G267250, TRITD3Bv1G205350, TRITD3Bv1G261720, TRITD5Av1G198990, TRITD5Bv1G192590

Identifier: 4.1.1.1
Parent bin: Amino acid metabolism > biosynthesis > glutamate family
Child terms with annotated genes: Amino acid metabolism > biosynthesis > glutamate family > glutamate-derived amino acids > ornithine (16); Amino acid metabolism > biosynthesis > glutamate family > glutamate-derived amino acids > arginine (10); Amino acid metabolism > biosynthesis > glutamate family > glutamate-derived amino acids > gamma-aminobutyrate (GABA) (12); Amino acid metabolism > biosynthesis > glutamate family > glutamate-derived amino acids > proline (8)
